External stimuli response > light > red/far red light > phytochrome-mediated agravitropism
Acer truncatum, MapMan bin assignment (PLAZA 5.0)

Identifier: 26.1.1.8
Parent bin: External stimuli response > light > red/far red light
Child terms with annotated genes: External stimuli response > light > red/far red light > phytochrome-mediated agravitropism > regulator (GIL1) (1)

External stimuli response > light > red/far red light > phytochrome-mediated agravitropism > regulator (GIL1) (1):
- Atru.chr3.4055
